Glycolate biosynthesis in Rosenbergiella nectarea

Class: Organic acid metabolism. Proteins placed by automatic annotation (unreviewed entries).

Sub-pathway: glycolate from 2-phosphoglycolate
Step 1 of 1: phosphoglycolate phosphatase (EC 3.1.3.18). Genes: SAMN05216522_11028 (A0A1H9KU90)
  2-phosphoglycolate + H2O = glycolate + phosphate [RHEA:14369]
